Organism: Coffea canephora
Source: MapMan bin assignment (PLAZA 5.0)

Genes assigned to this bin (2):
- Cc10_g09020
- Cc10_g09000

MapMan bin: Protein translocation > endoplasmic reticulum > co-translational insertion system > SRP (signal recognition particle) complex > component SRP14
Identifier: 23.3.1.1.4
Parent bin: Protein translocation > endoplasmic reticulum > co-translational insertion system > SRP (signal recognition particle) complex
